Vibrio alginolyticus AipCC7
===========================

Carbohydrate-active enzymes of this genome, by CAZy family (locus or protein name [GenBank protein]).
Taxonomy ID: 663
Lineage: cellular organisms; Bacteria; Pseudomonadati; Pseudomonadota; Gammaproteobacteria; Vibrionales; Vibrionaceae; Vibrio; Vibrio harveyi group
Glycoside Hydrolases (GH) in 36 proteins; GlycosylTransferases (GT) in 37 proteins; Polysaccharide Lyases (PL) in 5 proteins; Carbohydrate Esterases (CE) in 4 proteins; Auxiliary Activitys (AA) in 2 proteins; Carbohydrate-Binding Modules (CBM) in 20 proteins

GH1
  ACL4BT_01575 [XNO30385.1]
GH2
  ACL4BT_02385 [XNO30528.1]
GH4
  ACL4BT_03525 [XNO30729.1]
  ACL4BT_10735 [XNO31060.1]
  ACL4BT_10705 [XNO31055.1]
GH8
  ACL4BT_14810 (BcsZ) [XNO33127.1]
GH13
  ACL4BT_08235 [XNO31132.1]
  ACL4BT_06890 [XNO29891.1]
  ACL4BT_00275 [XNO30163.1]
  ACL4BT_00175 [XNO30145.1]
  ACL4BT_14250 (TreC) [XNO33043.1]
GH18+CBM5
  ACL4BT_01030 [XNO30299.1]
GH19+CBM5
  ACL4BT_13855 [XNO32973.1]
GH20
  ACL4BT_14565 [XNO33083.1]
  ACL4BT_22965 [XNO32361.1]
GH23
  ACL4BT_13490 (SltY) [XNO32914.1]
  ACL4BT_14025 (MltF) [XNO33002.1]
  ACL4BT_23690 (MltC) [XNO32484.1]
  ACL4BT_01960 [XNO30453.1]
  ACL4BT_13515 [XNO32919.1]
GH23+CBM50+CBM50+CBM50
  ACL4BT_22090 [XNO32202.1]
GH32
  ACL4BT_02655 [XNO30574.1]
GH36
  ACL4BT_16655 [XNO33456.1]
GH73
  ACL4BT_14695 (FlgJ) [XNO33617.1]
GH77
  ACL4BT_00190 (MalQ) [XNO30148.1]
GH94
  ACL4BT_22970 [XNO32362.1]
GH102
  ACL4BT_22485 (MltA) [XNO32276.1]
GH103
  ACL4BT_15145 [XNO33186.1]
GHnc
  ACL4BT_23205 [XNO32406.1]
  ACL4BT_15275 [XNO33208.1]
  ACL4BT_18725 [XNO31585.1]
GT1
  ACL4BT_12665 [XNO32764.1]
GT2
  ACL4BT_12045 [XNO32651.1]
  ACL4BT_11935 [XNO32632.1]
  ACL4BT_12035 [XNO32649.1]
  ACL4BT_11890 [XNO32623.1]
  ACL4BT_15220 [XNO33198.1]
  ACL4BT_20625 [XNO31932.1]
  ACL4BT_14800 (BcsA) [XNO33125.1]
  ACL4BT_18415 [XNO31525.1]
  ACL4BT_12055 (fragment) [XNO32653.1]
  ACL4BT_11885 [XNO32622.1]
GT4
  ACL4BT_18420 [XNO31526.1]
  ACL4BT_18455 [XNO31533.1]
  ACL4BT_07230 [XNO29953.1]
  ACL4BT_07245 [XNO29955.1]
  ACL4BT_12120 [XNO32664.1]
  ACL4BT_18450 [XNO31532.1]
  ACL4BT_18445 [XNO31531.1]
GT5
  ACL4BT_15855 (GlgA) [XNO33307.1]
GT9
  ACL4BT_11895 [XNO32624.1]
  ACL4BT_11965 (WaaF) [XNO32638.1]
GT19
  ACL4BT_22135 (LpxB) [XNO32210.1]
GT25
  ACL4BT_11970 [XNO32639.1]
GT28
  ACL4BT_13050 (MurG) [XNO32835.1]
GT30
  ACL4BT_11960 (WaaA) [XNO32637.1]
GT35
  ACL4BT_00195 [XNO30149.1]
GT51
  ACL4BT_00180 (MtgA) [XNO30146.1]
  ACL4BT_23020 (MrcB) [XNO32372.1]
  ACL4BT_10100 [XNO30954.1]
GT119
  ACL4BT_13045 (FtsW) [XNO32834.1]
  ACL4BT_00855 (RodA) [XNO30265.1]
  ACL4BT_14300 (RodA) [XNO33053.1]
GT121
  ACL4BT_18435 [XNO31529.1]
GTnc
  ACL4BT_12050 [XNO32652.1]
  ACL4BT_12100 (fragment) [XNO32661.1]
  ACL4BT_18430 [XNO31528.1]
  ACL4BT_11880 [XNO32621.1]
PL7
  ACL4BT_05675 [XNO29684.1]
PL7+PL7
  ACL4BT_05655 [XNO29680.1]
PL17
  ACL4BT_05645 [XNO29678.1]
  ACL4BT_05650 [XNO29679.1]
CE4+CBM12+CBM12
  ACL4BT_10755 [XNO31063.1]
  ACL4BT_10685 [XNO31052.1]
CE9
  ACL4BT_14925 (NagA) [XNO33148.1]
CE11
  ACL4BT_13075 (LpxC) [XNO32840.1]
AA10+CBM5
  ACL4BT_01135 [XNO30318.1]
AA10+CBM73
  ACL4BT_00065 (GbpA) [XNO30127.1]
CBM5
  ACL4BT_19280 [XNO31688.1]
CBM5+CBM73+GH18
  ACL4BT_22330 [XNO32246.1]
CBM5+GH18+CBM5
  ACL4BT_04520 [XNO29480.1]
CBM32+PL7
  ACL4BT_05660 [XNO29681.1]
CBM34+GH13
  ACL4BT_21070 (MalZ) [XNO32016.1]
CBM48+GH13
  ACL4BT_00185 (GlgB) [XNO30147.1]
  ACL4BT_00295 (GlgX) [XNO30167.1]
CBM50
  ACL4BT_23335 [XNO32420.1]
  ACL4BT_06035 [XNO29745.1]
  ACL4BT_08575 [XNO31191.1]
CBM50+CBM50+CBM50
  ACL4BT_09755 [XNO30890.1]
CBM69
  ACL4BT_00280 [XNO30164.1]